MapMan bin: Chromatin organisation > chromatin structure > DNA bridging > linker histone (H1)
Species: Magnolia biondii
Database: MapMan bin assignment (PLAZA 5.0)
Identifier: 12.1.2.1
Parent bin: Chromatin organisation > chromatin structure > DNA bridging

Genes assigned to this bin (3):
- MBI18_g41097_MAGBIO
- MBI11_g24426_MAGBIO
- MBI05_g16281_MAGBIO
